# Methane metabolism - Okeanomitos corallinicola
KEGG pathway ocf00680
Organism: Okeanomitos corallinicola (Prokaryotes > Bacteria > Cyanobacteriota > Okeanomitos)
Projected from a reference pathway through KEGG orthologs, so not all of it need apply to this organism.
Only part of this genome's gene assignments is listed here.
Class: Metabolism > Energy metabolism

[Formaldehyde assimilation, xylulose monophosphate pathway (module M00344, partly present)]
1. Formaldehyde => Glycerone. Reaction R01440.
2. Glycerone => Glycerone phosphate. Reaction R01011.
3. Glycerone phosphate <=> D-Fructose 1,6-bisphosphate. D-Fructose 1,6-bisphosphate <=> Glycerone phosphate + D-Glyceraldehyde 3-phosphate (R01068, EC 4.1.2.13). Catalysed by fructose-bisphosphate aldolase, class II: fba (WJM97_17785).
4. D-Fructose 1,6-bisphosphate => D-Fructose 6-phosphate. D-Fructose 1,6-bisphosphate + H2O <=> D-Fructose 6-phosphate + Orthophosphate (R00762, EC 3.1.3.11). Catalysed by fructose-1,6-bisphosphatase I: fbp (WJM97_05945); fructose-1,6-bisphosphatase II / sedoheptulose-1,7-bisphosphatase: glpX (WJM97_11385).

[Further reactions]
  Glycine => L-Serine. 5,10-Methylenetetrahydrofolate + Glycine + H2O <=> Tetrahydrofolate + L-Serine (R00945, EC 2.1.2.1). Catalysed by glycine hydroxymethyltransferase: glyA (WJM97_17495).
  2-Phospho-D-glycerate <=> Phosphoenolpyruvate. 2-Phospho-D-glycerate <=> Phosphoenolpyruvate + H2O (R00658, EC 4.2.1.11). Catalysed by enolase 1/2/3: eno (WJM97_19950).
  Phosphoenolpyruvate => Oxaloacetate. Orthophosphate + Oxaloacetate <=> H2O + Phosphoenolpyruvate + CO2 (R00345, EC 4.1.1.31). Catalysed by phosphoenolpyruvate carboxylase: ppc (WJM97_02020).
  Oxaloacetate => (S)-Malate. (S)-Malate + NAD+ <=> Oxaloacetate + NADH + H+ (R00342, EC 1.1.1.37). Catalysed by malate dehydrogenase: mdh (WJM97_01180).
  Acetate <=> Acetyl-CoA. ATP + Acetate + CoA <=> AMP + Diphosphate + Acetyl-CoA (R00235, EC 6.2.1.1). Catalysed by acetyl-CoA synthetase: acs (WJM97_18045).
  5-Amino-6-(1-D-ribitylamino)uracil => 5-Amino-5-(4-hydroxybenzyl)-6-(D-ribitylimino)-5,6-dihydrouracil. 5-Amino-6-(1-D-ribitylamino)uracil + L-Tyrosine + S-Adenosyl-L-methionine <=> 5-Amino-5-(4-hydroxybenzyl)-6-(D-ribitylimino)-5,6-dihydrouracil + Iminoglycine + L-Methionine + 5'-Deoxyadenosine (R12161, EC 2.5.1.147). Catalysed by 5-amino-6-(D-ribitylamino)uracil---L-tyrosine 4-hydroxyphenyl transferase: cofH (WJM97_12790).
  (2R)-3-Sulfolactate => 3-Sulfopyruvate. (2R)-3-Sulfolactate + NAD+ <=> 3-Sulfopyruvate + NADH + H+ (R07136, EC 1.1.1.37). Catalysed by malate dehydrogenase: mdh.
  3-Phospho-D-glycerate => 3-Phosphonooxypyruvate. 3-Phospho-D-glycerate + NAD+ <=> 3-Phosphonooxypyruvate + NADH + H+ (R01513, EC 1.1.1.95). Catalysed by D-3-phosphoglycerate dehydrogenase / 2-oxoglutarate reductase: serA (WJM97_05730).
  L-Serine => 5,10-Methylenetetrahydromethanopterin. L-Serine + 5,6,7,8-Tetrahydromethanopterin <=> 5,10-Methylenetetrahydromethanopterin + Glycine + H2O (R09099, EC 2.1.2.1). Catalysed by glycine hydroxymethyltransferase: glyA.
  2-Phospho-D-glycerate <=> 3-Phospho-D-glycerate (R01518, EC 5.4.2.12). Catalysed by 2,3-bisphosphoglycerate-independent phosphoglycerate mutase: gpmI (WJM97_22545).
  Pyruvate => Phosphoenolpyruvate. ATP + Pyruvate + H2O <=> AMP + Phosphoenolpyruvate + Orthophosphate (R00199, EC 2.7.9.2). Catalysed by pyruvate, water dikinase: ppsA (WJM97_05465), WJM97_13940.
  S-Formylglutathione => Formate. S-Formylglutathione + H2O <=> Formate + Glutathione (R00527, EC 3.1.2.12). Catalysed by S-formylglutathione hydrolase: fghA (WJM97_06915).
